Organism: Lachancea quebecensis. Proteins placed by automatic annotation (unreviewed entries).

Member: glycine hydroxymethyltransferase (EC 2.1.2.1). Genes: LAQU0_S02e06194g (A0A0P1KNJ8), LAQU0_S06e04896g (A0A0P1KRP2)
  (6R)-5,10-methylene-5,6,7,8-tetrahydrofolate + glycine + H2O = (6S)-5,6,7,8-tetrahydrofolate + L-serine [RHEA:15481]
Member: methenyltetrahydrofolate cyclohydrolase (EC 3.5.4.9); methylenetetrahydrofolate dehydrogenase (NADP(+)) (EC 1.5.1.5); formate--tetrahydrofolate ligase (EC 6.3.4.3). Genes: LAQU0_S12e02586g (A0A0N7MM24), LAQU0_S17e01464g (A0A0P1KWS1)
  (6R)-5,10-methenyltetrahydrofolate + H2O = (6R)-10-formyltetrahydrofolate + H(+) [RHEA:23700]
  (6R)-5,10-methylene-5,6,7,8-tetrahydrofolate + NADP(+) = (6R)-5,10-methenyltetrahydrofolate + NADPH [RHEA:22812]
  (6S)-5,6,7,8-tetrahydrofolate + formate + ATP = (6R)-10-formyltetrahydrofolate + ADP + phosphate [RHEA:20221]
Other members. Genes: LAQU0_S02e10088g (A0A0P1KP76), LAQU0_S16e00760g (A0A0P1KWM2)

Pathway: tetrahydrofolate interconversion (one-carbon metabolism) in Lachancea quebecensis.
